Alanine, aspartate and glutamate metabolism - Marinobacter salarius
KEGG pathway msr00250
Organism: Marinobacter salarius (Prokaryotes > Bacteria > other Gammaproteobacteria > Marinobacter)
The steps and any description are KEGG's general ones. This genome's genes are matched to them by orthology.
Class: Metabolism > Amino acid metabolism

## GABA (gamma-Aminobutyrate) shunt (module M00027, partly present)
(1) L-Glutamate => 4-Aminobutanoate. Reaction R00261. No gene is listed for this step.
(2) 4-Aminobutanoate <=> Succinate semialdehyde. 4-Aminobutanoate + 2-Oxoglutarate <=> Succinate semialdehyde + L-Glutamate (R01648, EC 2.6.1.19). Catalysed by 4-aminobutyrate aminotransferase / (S)-3-amino-2-methylpropionate transaminase / 5-aminovalerate transaminase: AU15_04190.
(3) Succinate semialdehyde => Succinate. Succinate semialdehyde + NAD+ + H2O <=> Succinate + NADH + H+ (R00713, EC 1.2.1.16). Catalysed by succinate-semialdehyde dehydrogenase / glutarate-semialdehyde dehydrogenase: gabD (AU15_15930), gabD (AU15_01565). Alternatively: Succinate semialdehyde + NADP+ + H2O <=> Succinate + NADPH + H+ (R00714, EC 1.2.1.16, 1.2.1.79). Catalysed by succinate-semialdehyde dehydrogenase / glutarate-semialdehyde dehydrogenase: gabD.

## Further reactions
* L-Glutamate <=> Ammonia + 2-Oxoglutarate. L-Glutamate + NAD+ + H2O <=> 2-Oxoglutarate + Ammonia + NADH + H+ (R00243, EC 1.4.1.2). Catalysed by glutamate dehydrogenase: AU15_10130.
* L-Glutamate <=> Ammonia + 2-Oxoglutarate. L-Glutamate + NADP+ + H2O <=> 2-Oxoglutarate + Ammonia + NADPH + H+ (R00248, EC 1.4.1.13). Catalysed by glutamate synthase (NADPH) small chain: AU15_17895.
* L-Glutamine + 2-Oxoglutarate => L-Glutamate. 2 L-Glutamate + NADP+ <=> L-Glutamine + 2-Oxoglutarate + NADPH + H+ (R00114, EC 1.4.1.13). Catalysed by glutamate synthase (NADPH) small chain: AU15_17895.
* L-Glutamate => L-Glutamine. ATP + L-Glutamate + Ammonia <=> ADP + Orthophosphate + L-Glutamine (R00253, EC 6.3.1.2). Catalysed by glutamine synthetase: AU15_09745.
* L-Glutamine => D-Glucosamine 6-phosphate. L-Glutamine + D-Fructose 6-phosphate <=> L-Glutamate + D-Glucosamine 6-phosphate (R00768, EC 2.6.1.16). Catalysed by glutamine---fructose-6-phosphate transaminase (isomerizing): AU15_04020.
* L-Glutamine => 5-Phosphoribosylamine. 5-Phosphoribosylamine + Diphosphate + L-Glutamate <=> L-Glutamine + 5-Phospho-alpha-D-ribose 1-diphosphate + H2O (R01072, EC 2.4.2.14). Catalysed by amidophosphoribosyltransferase: AU15_07570.
* (S)-1-Pyrroline-5-carboxylate <=> L-Glutamate. (S)-1-Pyrroline-5-carboxylate + NAD+ + 2 H2O <=> L-Glutamate + NADH + H+ (R00707, EC 1.2.1.88). Catalysed by RHH-type transcriptional regulator, proline utilization regulon repressor / proline dehydrogenase / delta 1-pyrroline-5-carboxylate dehydrogenase: AU15_12605.
* (S)-1-Pyrroline-5-carboxylate <=> L-Glutamate. (S)-1-Pyrroline-5-carboxylate + NADP+ + 2 H2O <=> L-Glutamate + NADPH + H+ (R00708, EC 1.2.1.88). Catalysed by RHH-type transcriptional regulator, proline utilization regulon repressor / proline dehydrogenase / delta 1-pyrroline-5-carboxylate dehydrogenase: AU15_12605.
* L-Alanine <=> Pyruvate. L-Alanine + 2-Oxoglutarate <=> Pyruvate + L-Glutamate (R00258, EC 2.6.1.2). Catalysed by alanine-synthesizing transaminase: AU15_13025.
* Pyruvate => L-Alanine. L-Alanine + NAD+ + H2O <=> Pyruvate + Ammonia + NADH + H+ (R00396, EC 1.4.1.1). Catalysed by alanine dehydrogenase: AU15_01740.
* L-Aspartate <=> Oxaloacetate. L-Aspartate + 2-Oxoglutarate <=> Oxaloacetate + L-Glutamate (R00355, EC 2.6.1.1). Catalysed by aspartate aminotransferase: AU15_06355, AU15_02345.
* L-Aspartate => Oxaloacetate. L-Aspartate + H2O + Oxygen <=> Oxaloacetate + Ammonia + Hydrogen peroxide (R00357, EC 1.4.3.16). Catalysed by L-aspartate oxidase: AU15_16555.
* L-Asparagine => L-Aspartate. L-Asparagine + H2O <=> L-Aspartate + Ammonia (R00485, EC 3.5.1.1). Catalysed by L-asparaginase: AU15_01790.
* N6-(1,2-Dicarboxyethyl)-AMP => Fumarate. N6-(1,2-Dicarboxyethyl)-AMP <=> Fumarate + AMP (R01083, EC 4.3.2.2). Catalysed by adenylosuccinate lyase: AU15_13065.
* N-(L-Arginino)succinate => Fumarate. N-(L-Arginino)succinate <=> Fumarate + L-Arginine (R01086, EC 4.3.2.1). Catalysed by argininosuccinate lyase: AU15_03360.

## Compounds on the reference map, across all species
Ammonia; Pyruvate; L-Glutamate; 2-Oxoglutarate; Oxaloacetate; L-Alanine; Succinate; L-Aspartate; L-Glutamine; Fumarate; L-Asparagine; Citrate; Carbamoyl phosphate; Succinate semialdehyde; 4-Aminobutanoate; D-Glucosamine 6-phosphate; D-Aspartate; N-Carbamoyl-L-aspartate; 2-Oxoglutaramate; N-Acetyl-L-aspartate; 2-Oxosuccinamate; 5-Phosphoribosylamine; N-(L-Arginino)succinate; N6-(1,2-Dicarboxyethyl)-AMP; (S)-1-Pyrroline-5-carboxylate; N-Acetylaspartylglutamate; beta-Citryl-L-glutamate; N-Acetylaspartylglutamylglutamate

## Related pathways
* Glycolysis / Gluconeogenesis; Citrate cycle (TCA cycle); Arginine biosynthesis; Purine metabolism; Pyrimidine metabolism; Glycine, serine and threonine metabolism; Monobactam biosynthesis; Lysine biosynthesis; Arginine and proline metabolism; Histidine metabolism; beta-Alanine metabolism; Cyanoamino acid metabolism; D-Amino acid metabolism; Glutathione metabolism; Amino sugar and nucleotide sugar metabolism; Pyruvate metabolism; Glyoxylate and dicarboxylate metabolism; Butanoate metabolism; C5-Branched dibasic acid metabolism; Nicotinate and nicotinamide metabolism; Pantothenate and CoA biosynthesis; Porphyrin metabolism; Nitrogen metabolism
